Path2Models BMID000000140358: Chloroalkane and chloroalkene degradation
Organism: Xanthomonas campestris pv. vesicatoria (strain 85-10)
12 reactions and 13 genes.
The model assigns no subsystems; reactions are grouped by the KEGG pathway of their KEGG reaction, so a group may be only a fragment of its pathway. Arrows are two-way because the pipeline did not curate directions.

1. trans-1,3-Dichloropropene chlorohydrolase, EC 3.8.1.5
   H2O + (E)-1,3-dichloropropene <=> H(+) + Cl(-) + 3-chloroprop-2-en-1-ol  (intracellular)
   Genes: XCV0241

2. trans-3-Chloro-2-propene-1-ol:NAD+ oxidoreductase, EC 1.1.1.1
   H(+) + NADH(2-) + trans-3-Chloroallyl aldehyde <=> 3-chloroprop-2-en-1-ol + NAD(+)  (intracellular)
   Genes: XCV0713 or XCV0788 or XCV2333

3. R05351, EC 1.1.1.-
   H(+) + NADH(2-) + acetyl-CoA(4-) <=> CoA + oxirane + NAD(+)  (intracellular)
   Genes: XCV0331

4. cis-3-chloro-2-propene-1-ol:NAD+ oxidoreductase, EC 1.1.1.1
   H(+) + NADH(2-) + cis-3-Chloroallyl aldehyde <=> cis-3-chloroprop-2-en-1-ol + NAD(+)  (intracellular)
   Genes: XCV0713 or XCV0788 or XCV2333

5. cis-1,3-Dichloropropene chlorohydrolase, EC 3.8.1.5
   H2O + (Z)-1,3-dichloropropene <=> H(+) + Cl(-) + cis-3-chloroprop-2-en-1-ol  (intracellular)
   Genes: XCV0241

6. 1,2-Dichloroethane halidohydrolase, EC 3.8.1.5
   H2O + 1,2-dichloroethane <=> H(+) + 2-chloroethanol + Cl(-)  (intracellular)
   Genes: XCV0241

7. toluene dioxygenase, EC 1.14.12.11
   4 H(+) + 3 Cl(-) + glyoxylate + NAD(+) <=> H(+) + NADH(2-) + trichloroethene + H2O + dioxygen  (intracellular)
   Genes: XCV2179 or XCV3084

8. toluene dioxygenase, EC 1.14.12.11
   5 H(+) + 2 formate + 3 Cl(-) + NAD(+) <=> H(+) + NADH(2-) + trichloroethene + 2 H2O + dioxygen  (intracellular)
   Genes: XCV2179 or XCV3084

9. Chloroacetaldehyde:NAD+ oxidoreductase, EC 1.2.1.-, 1.2.1.3
   2 H(+) + NADH(2-) + chloroacetate <=> chloroacetaldehyde + H2O + NAD(+)  (intracellular)
   Genes: XCV0105 or XCV0917 or XCV1838 or XCV4345

10. Chloroacetic acid halidohydrolase, EC 3.8.1.10, 3.8.1.2, 3.8.1.3, 3.8.1.9
   H(+) + glycolate + Cl(-) <=> chloroacetate + H2O  (intracellular)
   Genes: MetaCyc_GJF8_613_MONOMER or MetaCyc_GJF8_3130_MONOMER

11. R05237, EC 1.2.1.3
   H2O + trans-3-Chloroallyl aldehyde <=> 2 H(+) + 3-chloroacrylate  (intracellular)
   Genes: XCV0105 or XCV0917 or XCV1838 or XCV4345

12. R05238, EC 1.2.1.3
   H2O + cis-3-Chloroallyl aldehyde <=> 2 H(+) + cis-3-Chloroacrylic acid  (intracellular)
   Genes: XCV0105 or XCV0917 or XCV1838 or XCV4345

Genes: XCV0331, XCV0241, XCV0713, XCV0788, XCV2333, XCV0105, XCV0917, XCV1838, XCV4345, XCV2179, XCV3084, MetaCyc_GJF8_613_MONOMER, MetaCyc_GJF8_3130_MONOMER